Pathway: Degradation of flavonoids - Sphingomonas sanguinis
KEGG pathway ssag00946
Organism: Sphingomonas sanguinis (Prokaryotes > Bacteria > Alphaproteobacteria > Sphingomonas)
Projected from a reference pathway through KEGG orthologs, so not all of it need apply to this organism.
Class: Metabolism > Biosynthesis of other secondary metabolites

Flavonoids are polyphenolic compounds with the C6-C3-C6 skeleton structure. Natural flavonoids, including their O-glycoside and C-glycoside forms, are synthesized as plant secondary metabolites and thus ubiquitously found in foods of plant origin. Because of the potential health benefits of dietary flavonoids, there has been much interest in characterizing the involvement of gut microbiome and identifying key metabolites and their interactions. For example, equol metabolized from soy products is known to have estrogenic activity.

Reactions:
Daidzin => Daidzein. Daidzin + H2O <=> Daidzein + beta-D-Glucose (R13051, EC 3.2.1.21). Catalysed by beta-glucosidase: KV697_00220, KV697_03150, KV697_04400, KV697_18515, KV697_18540; beta-glucosidase: KV697_18125.
Genistin => Genistein. Genistin + H2O <=> Genistein + beta-D-Glucose (R13052, EC 3.2.1.21). Catalysed by beta-glucosidase: KV697_00220, KV697_03150, KV697_04400, KV697_18515, KV697_18540; beta-glucosidase: KV697_18125.
Isoquercitrin => Quercetin. Isoquercitrin + H2O <=> Quercetin + beta-D-Glucose (R13065, EC 3.2.1.21). Catalysed by beta-glucosidase: KV697_00220, KV697_03150, KV697_04400, KV697_18515, KV697_18540; beta-glucosidase: KV697_18125.
Naringenin 7-O-beta-D-glucoside => Naringenin. Naringenin 7-O-beta-D-glucoside + H2O <=> Naringenin + beta-D-Glucose (R13081, EC 3.2.1.21). Catalysed by beta-glucosidase: KV697_00220, KV697_03150, KV697_04400, KV697_18515, KV697_18540; beta-glucosidase: KV697_18125.
